Lipopolysaccharide biosynthesis in Cephaloticoccus primus

Class: Bacterial outer membrane biogenesis. Proteins placed by automatic annotation (unreviewed entries).

Member: 3-deoxy-8-phosphooctulonate synthase (EC 2.5.1.55). Genes: kdsA (AXK11_08145, A0A139SJB3)
  D-arabinose 5-phosphate + phosphoenolpyruvate + H2O = 3-deoxy-alpha-D-manno-2-octulosonate-8-phosphate + phosphate [RHEA:14053]
